# Thiamine metabolism - Humibacter ginsenosidimutans
KEGG pathway huw00730
Organism: Humibacter ginsenosidimutans (Prokaryotes > Bacteria > Actinomycetota > Humibacter)
The steps and any description are KEGG's general ones. This genome's genes are matched to them by orthology.
Only part of this genome's gene assignments is listed here.
Class: Metabolism > Metabolism of cofactors and vitamins

Thiamine salvage pathway, HMP/HET => TMP (module M00899, complete in this genome)
Step 1: 5-(2-Hydroxyethyl)-4-methylthiazole => 4-Methyl-5-(2-phosphooxyethyl)thiazole. ATP + 5-(2-Hydroxyethyl)-4-methylthiazole <=> ADP + 4-Methyl-5-(2-phosphooxyethyl)thiazole (R04448, EC 2.7.1.50). Catalysed by hydroxyethylthiazole kinase: thiM (FPZ11_18810).
Step 2: New starting compound: 4-Amino-5-hydroxymethyl-2-methylpyrimidine => 4-Amino-2-methyl-5-(phosphooxymethyl)pyrimidine. ATP + 4-Amino-5-hydroxymethyl-2-methylpyrimidine <=> ADP + 4-Amino-2-methyl-5-(phosphooxymethyl)pyrimidine (R03471, EC 2.7.1.49). Catalysed by hydroxymethylpyrimidine/phosphomethylpyrimidine kinase: thiD (FPZ11_18800).
Step 3: 4-Amino-2-methyl-5-(phosphooxymethyl)pyrimidine => 4-Amino-5-hydroxymethyl-2-methylpyrimidine diphosphate. ATP + 4-Amino-2-methyl-5-(phosphooxymethyl)pyrimidine <=> ADP + 4-Amino-5-hydroxymethyl-2-methylpyrimidine diphosphate (R04509, EC 2.7.4.7). Catalysed by hydroxymethylpyrimidine/phosphomethylpyrimidine kinase: thiD.
Step 4: 4-Amino-5-hydroxymethyl-2-methylpyrimidine diphosphate + 4-Methyl-5-(2-phosphooxyethyl)thiazole => Thiamin monophosphate. 4-Amino-5-hydroxymethyl-2-methylpyrimidine diphosphate + 4-Methyl-5-(2-phosphooxyethyl)thiazole <=> Diphosphate + Thiamin monophosphate (R03223, EC 2.5.1.3). Catalysed by thiamine-phosphate pyrophosphorylase: thiE (FPZ11_18805).

Thiamine biosynthesis, archaea, AIR (+ NAD+) => TMP/TPP (module M00896, partly present)
Step 1: Glycine + NAD+ => ADP-5-ethyl-4-methylthiazole-2-carboxylate. Reaction R12026.
Step 2: ADP-5-ethyl-4-methylthiazole-2-carboxylate => 2-(2-Carboxy-4-methylthiazol-5-yl)ethyl phosphate. Reaction R10711.
Step 3: New starting compound: Aminoimidazole ribotide => 4-Amino-2-methyl-5-(phosphooxymethyl)pyrimidine. Reaction R03472.
Step 4: 4-Amino-2-methyl-5-(phosphooxymethyl)pyrimidine => 4-Amino-5-hydroxymethyl-2-methylpyrimidine diphosphate. Reaction R04509 (thiD), as in step 3 of module M00899.
Step 5: 4-Amino-5-hydroxymethyl-2-methylpyrimidine diphosphate + 2-(2-Carboxy-4-methylthiazol-5-yl)ethyl phosphate => Thiamin monophosphate. 4-Amino-5-hydroxymethyl-2-methylpyrimidine diphosphate + 2-(2-Carboxy-4-methylthiazol-5-yl)ethyl phosphate <=> Thiamin monophosphate + Diphosphate + CO2 (R10712, EC 2.5.1.3). Catalysed by thiamine-phosphate pyrophosphorylase: thiE.
Step 6: Thiamin monophosphate => Thiamin diphosphate. ATP + Thiamin monophosphate <=> ADP + Thiamin diphosphate (R00617, EC 2.7.4.16). Catalysed by thiamine-monophosphate kinase: thiL (FPZ11_04375).

Further reactions
Thiamin monophosphate => Thiamine. Thiamin monophosphate + H2O <=> Thiamine + Orthophosphate (R02135, EC 3.1.3.100). Catalysed by ribosome biogenesis GTPase / thiamine phosphate phosphatase: rsgA (FPZ11_18550).
Thiamin diphosphate => Thiamin monophosphate. Thiamin diphosphate + H2O <=> Thiamin monophosphate + Orthophosphate (R00615, EC 3.6.1.-). Catalysed by ribosome biogenesis GTPase / thiamine phosphate phosphatase: rsgA.
Thiamin diphosphate => Thiamin triphosphate. Thiamin diphosphate + ADP <=> Thiamin triphosphate + AMP (R11319, EC 2.7.4.3). Catalysed by adenylate kinase: FPZ11_09440.
D-Glyceraldehyde 3-phosphate + Pyruvate => 1-Deoxy-D-xylulose 5-phosphate. Pyruvate + D-Glyceraldehyde 3-phosphate <=> 1-Deoxy-D-xylulose 5-phosphate + CO2 (R05636, EC 2.2.1.7). Catalysed by 1-deoxy-D-xylulose-5-phosphate synthase: dxs (FPZ11_02915).
[Enzyme]-cysteine + L-Cysteine => [Enzyme]-S-sulfanylcysteine. [Enzyme]-cysteine + L-Cysteine <=> [Enzyme]-S-sulfanylcysteine + L-Alanine (R07460, EC 2.8.1.7). Catalysed by cysteine desulfurase: FPZ11_04100.

Modules complete in this genome
Thiamine salvage pathway, HMP/HET => TMP (M00899)
